One subsystem of EMBL GEMs Clostridium josui JCM 17888, a genome-scale metabolic model of Clostridium josui JCM 17888: 8 reactions and 8 genes.
The model file names no subsystems; reactions are grouped by the subsystem or pathway that their identifiers have in BiGG, VMH, KEGG or MetaCyc, so a group may be only a fragment of its pathway.

1. Carboxyspermidine dehydrogenase, EC 1.5.1.43
   L-Aspartate 4-semialdehyde + H+ + NADPH + Putrescine → H2O + NADP+ + Carboxyspermidine  (cytosol)
   Genes: WP_024833385.1

2. Carboxynorspermidine decarboxylase, EC 4.1.1.96
   H+ + Carboxyspermidine → CO2 + Spermidine  (cytosol)
   Genes: WP_024833386.1

3. LL-diaminopimelate aminotransferase, EC 2.6.1.83
   LL-2,6-Diaminoheptanedioate + 2-Oxoglutarate → L-Glutamate + H+ + H2O + 2,3,4,5-Tetrahydrodipicolinate  (cytosol)
   Genes: WP_024831790.1

4. Ornithine transacetylase, EC 2.3.1.35
   N2-Acetyl-L-ornithine + L-Glutamate ⇌ N-Acetyl-L-glutamate + Ornithine  (cytosol)
   Genes: WP_024831427.1

5. Phenylacetate-CoA ligase (hydroxyphenylacetate), EC 6.2.1.-
   ATP + CoA + 4-Hydroxyphenylacetate → AMP + Diphosphate + 4 Hydroxyphenylacetyl CoA C29H42N7O18P3S  (cytosol)
   Genes: WP_024834661.1 or WP_034847552.1

6. Phenylacetate-CoA ligase (indoleacetate)
   ATP + CoA + Indole 3 acetate → AMP + Diphosphate + S-2-(indol-3-yl)acetyl-CoA  (cytosol)
   Genes: WP_024834661.1 or WP_034847552.1

7. Pyridoxal-5-phosphate synthase
   Glyceraldehyde 3-phosphate + L-Glutamine + Alpha-D-Ribose 5-phosphate → L-Glutamate + H+ + 3 H2O + Phosphate + Pyridoxal 5'-phosphate  (cytosol)
   Genes: WP_024834210.1 and WP_024834211.1

8. Phosphoserine:homoserine phosphotransferase
   L-Homoserine + O-Phospho-L-serine → O-Phospho-L-homoserine + L-Serine  (cytosol)

Subsystem: Amino Acid Metabolism